Organism: Mariniplasma anaerobium Mahy22, genome GCF_016865445.1 (Mycoplasmota); 1 of 3 orthologous groups of one pathway present.

- ThrC, Threonine synthase (COG0498; EC 4.2.3.1): MPAN_RS08220 (WP_176239367.1, 417 aa)
  O-phospho-L-homoserine + H2O = L-threonine + phosphate
Not found in this genome: ThrB (COG0083), SrkA (COG2334)

Pathway or system: Threonine biosynthesis.
